(S)-allantoin degradation in Gossypium tomentosum

Class: Nitrogen metabolism. Proteins placed by automatic annotation (unreviewed entries).

Sub-pathway: allantoate from (S)-allantoin
Step 1 of 1: allantoinase (EC 3.5.2.5). Genes: ES332_D10G029300v1 (A0A5D2J105), ES332_A10G029600v1 (A0A5D2NLF6)
  (S)-allantoin + H2O = allantoate + H(+) [RHEA:17029]
